Nucleotide excision repair - Neisseria zoodegmatis
KEGG pathway nzo03420
Organism: Neisseria zoodegmatis (Prokaryotes > Bacteria > Betaproteobacteria > Neisseria)
Genes are placed on KEGG's reference pathway by orthology. The organism may not use every step.
Class: Genetic Information Processing > Replication and repair

## Genes
ligA_2 (SAMEA4504057_1751): DNA ligase [K01972; EC 6.5.1.2]
polA (SAMEA4504057_0646): DNA polymerase I [K02335; EC 2.7.7.7]
uvrD (SAMEA4504057_0269): UvrD [K03657; EC 5.6.2.4]
uvrA (SAMEA4504057_0989): excinuclease ABC subunit A [K03701]
uvrB (SAMEA4504057_1553): excinuclease ABC subunit B [K03702]
uvrC (SAMEA4504057_0749): excinuclease ABC subunit C [K03703]
mfd (SAMEA4504057_1759): transcription-repair coupling factor [K03723; EC 5.6.2.4]
